Pathway: Quorum sensing - Planctobacterium marinum
KEGG pathway pmaw02024
Organism: Planctobacterium marinum (Prokaryotes > Bacteria > other Gammaproteobacteria > Planctobacterium)
Genes are placed on KEGG's reference pathway by orthology. The organism may not use every step.
Only part of this genome's gene assignments is listed here.
Class: Cellular Processes > Cellular community - prokaryotes

[Interactions and regulation (reference wiring, genes placed by orthology)]
  MACH26_25880 [qseC] activates pmrA by phosphorylation.

[Genes]
  MACH26_40470: hypothetical protein [K01497; EC 3.5.4.25]
  MACH26_17620: phospho-2-dehydro-3-deoxyheptonate aldolase [K01626; EC 2.5.1.54]
  MACH26_25540: phospho-2-dehydro-3-deoxyheptonate aldolase [K01626; EC 2.5.1.54]
  trpE (MACH26_28440): anthranilate synthase component 1 [K01657; EC 4.1.3.27]
  MACH26_28450: hypothetical protein [K01658; EC 4.1.3.27]
  pabA (MACH26_37240): glutamine amidotransferase [K01658; EC 4.1.3.27]
  fadD (MACH26_15860): long-chain-fatty-acid--CoA ligase [K01897; EC 6.2.1.3]
  secA (MACH26_11220): protein translocase subunit SecA [K03070; EC 7.4.2.8]
  secB (MACH26_38960): preprotein translocase subunit SecB [K03071]
  secE (MACH26_35590): preprotein translocase subunit SecE [K03073]
  secG (MACH26_15720): preprotein translocase subunit SecG [K03075]
  secY (MACH26_06100): preprotein translocase subunit SecY [K03076]
  ffh (MACH26_17440): signal recognition particle protein [K03106; EC 3.6.5.4]
  yajC (MACH26_33740): preprotein translocase subunit YajC [K03210]
  yidC (MACH26_42280): YidC/Oxa1 family membrane protein insertase [K03217]
  hfq (MACH26_01820): host factor-I protein [K03666]
  MACH26_25880: hypothetical protein [K07645; EC 2.7.13.3]
  pmrA (MACH26_25870): two-component system, OmpR family, response regulator QseB [K07666]
  MACH26_30720: riboflavin biosynthesis protein RibD [K11752; EC 3.5.4.26, 1.1.1.193]
